MapMan bin: Secondary metabolism > phenolics > p-coumaroyl-CoA biosynthesis > cinnamate 4-hydroxylase (C4H)
Species: Pisum sativum
Database: MapMan bin assignment (PLAZA 5.0)
Identifier: 9.2.1.2
Parent bin: Secondary metabolism > phenolics > p-coumaroyl-CoA biosynthesis

Genes assigned to this bin (1):
- Psat2g050720
